# L484_019952 targets

Organism: Morus notabilis
Source: PlantRegMap
Method: promoter scan with the factor's binding motif, no further support

Genes with the motif in their promoter (164):
L484_009178, L484_014890, L484_000959, L484_028041, L484_023045, L484_022040, L484_006328, L484_015263, L484_007296, L484_021717, L484_010817, L484_012598, L484_005042, L484_007920, L484_005700, L484_004107, L484_014209, L484_008762, L484_020747, L484_003733, L484_009496, L484_012826, L484_019167, L484_011061, L484_017923,
L484_007628, L484_018287, L484_023429, L484_001663, L484_024560, L484_027987, L484_016422, L484_020200, L484_008556, L484_023051, L484_002450, L484_001023, L484_007483, L484_020314, L484_014836, L484_004612, L484_024650, L484_022982, L484_000100, L484_018143, L484_001345, L484_016180, L484_017918, L484_026566, L484_008097,
L484_002993, L484_012552, L484_021091, L484_007084, L484_017697, L484_005126, L484_023011, L484_002521, L484_004847, L484_005051, L484_001550, L484_007935, L484_026715, L484_019063, L484_019467, L484_022681, L484_015092, L484_002556, L484_027885, L484_022030, L484_026190, L484_023468, L484_011292, L484_018864, L484_024352,
L484_020703, L484_015410, L484_023012, L484_008844, L484_004306, L484_021531, L484_021209, L484_017835, L484_021258, L484_024020, L484_017948, L484_012337, L484_005894, L484_010967, L484_012912, L484_019610, L484_018805, L484_009165, L484_019650, L484_005977, L484_025737, L484_025814, L484_017470, L484_025267, L484_015918,
L484_013831, L484_012211, L484_027862, L484_013801, L484_015265, L484_018481, L484_011800, L484_024431, L484_023608, L484_005489, L484_019426, L484_017077, L484_027492, L484_017688, L484_011883, L484_018195, L484_027037, L484_015139, L484_024872, L484_006995, L484_000265, L484_001992, L484_026266, L484_023039, L484_004080,
L484_009810, L484_023796, L484_006934, L484_015179, L484_024570, L484_014643, L484_011008, L484_011918, L484_011760, L484_022361, L484_022350, L484_027284, L484_016267, L484_019589, L484_024732, L484_000682, L484_014676, L484_008015, L484_002076, L484_000131, L484_026824, Chalcone, L484_027444, L484_023395, L484_000780,
L484_004180, L484_027526, L484_010773, L484_018162, L484_001696, L484_008256, L484_026681, L484_026073, L484_019296, L484_020312, L484_003094, L484_002585, L484_025683, L484_008797
